Pathway: Phenylalanine, tyrosine and tryptophan biosynthesis - Flavobacterium nakdongense
KEGG pathway fnd00400
Organism: Flavobacterium nakdongense (Prokaryotes > Bacteria > Bacteroidota > Flavobacterium)
Derived from the reference map by orthology, which does not show that the pathway is active here.
Only part of this genome's gene assignments is listed here.
Class: Metabolism > Amino acid metabolism

Reactions:
  2-Dehydro-3-deoxy-D-arabino-heptonate 7-phosphate => 3-Dehydroquinate. 2-Dehydro-3-deoxy-D-arabino-heptonate 7-phosphate <=> 3-Dehydroquinate + Orthophosphate (R03083, EC 4.2.3.4). Catalysed by 3-dehydroquinate synthase: aroB (RF683_04650).
  Shikimate 3-phosphate <=> 5-O-(1-Carboxyvinyl)-3-phosphoshikimate. Phosphoenolpyruvate + Shikimate 3-phosphate <=> Orthophosphate + 5-O-(1-Carboxyvinyl)-3-phosphoshikimate (R03460, EC 2.5.1.19). Catalysed by 3-phosphoshikimate 1-carboxyvinyltransferase: aroA (RF683_08390).
  5-O-(1-Carboxyvinyl)-3-phosphoshikimate => Chorismate. 5-O-(1-Carboxyvinyl)-3-phosphoshikimate <=> Chorismate + Orthophosphate (R01714, EC 4.2.3.5). Catalysed by chorismate synthase: aroC (RF683_04915).
